Organism: Chryseobacterium fistulae. Proteins placed by automatic annotation (unreviewed entries).

Sub-pathway: UDP-alpha-D-glucuronate from UDP-alpha-D-glucose
Step 1 of 1: UDP-glucose 6-dehydrogenase (EC 1.1.1.22). Genes: tuaD (CHRY9393_02340, A0A6N4XTI1)
  UDP-alpha-D-glucose + 2 NAD(+) + H2O = UDP-alpha-D-glucuronate + 2 NADH + 3 H(+) [RHEA:23596]

Pathway: UDP-alpha-D-glucuronate biosynthesis (nucleotide-sugar biosynthesis) in Chryseobacterium fistulae.
